Organism: Colletotrichum incanum. Proteins placed by automatic annotation (unreviewed entries).

Other members. Genes: CI238_12738 (A0A161WAA3)

Pathway: pyridoxal 5'-phosphate salvage (cofactor metabolism) in Colletotrichum incanum.
